UMP biosynthesis via de novo pathway in Aspergillus steynii IBT 23096

Class: Pyrimidine metabolism. Proteins placed by automatic annotation (unreviewed entries).

Sub-pathway: (S)-dihydroorotate from bicarbonate
Step 2 of 3: aspartate carbamoyltransferase (EC 2.1.3.2); carbamoyl-phosphate synthase (glutamine-hydrolyzing) (EC 6.3.5.5); carbamoyl-phosphate synthase (ammonia) (EC 6.3.4.16); glutaminase (EC 3.5.1.2). Genes: P170DRAFT_367993 (A0A2I2FUZ0)
  carbamoyl phosphate + L-aspartate = N-carbamoyl-L-aspartate + phosphate + H(+) [RHEA:20013]
  hydrogencarbonate + L-glutamine + 2 ATP + H2O = carbamoyl phosphate + L-glutamate + 2 ADP + phosphate + 2 H(+) [RHEA:18633]
  hydrogencarbonate + NH4(+) + 2 ATP = carbamoyl phosphate + 2 ADP + phosphate + 2 H(+) [RHEA:18029]
  L-glutamine + H2O = L-glutamate + NH4(+) [RHEA:15889]

Sub-pathway: orotate from (S)-dihydroorotate (quinone route)
Step 1 of 1: dihydroorotate dehydrogenase (quinone) (EC 1.3.5.2). Genes: P170DRAFT_437696 (A0A2I2G536)
  (S)-dihydroorotate + a quinone = orotate + a quinol [RHEA:30187]

Sub-pathway: UMP from orotate
Step 1 of 2: orotate phosphoribosyltransferase (EC 2.4.2.10). Genes: P170DRAFT_424955 (A0A2I2GCM2)
  orotidine 5'-phosphate + diphosphate = orotate + 5-phospho-alpha-D-ribose 1-diphosphate [RHEA:10380]
Step 2 of 2: orotidine-5'-phosphate decarboxylase (EC 4.1.1.23). Genes: P170DRAFT_388294 (A0A2I2G2I1)
  orotidine 5'-phosphate + H(+) = UMP + CO2 [RHEA:11596]

Not placed at a step:
Other members. Genes: P170DRAFT_430485 (A0A2I2FVF9)
